Organism: Oryza punctata
Source: PlantRegMap
Method: promoter scan with the factor's binding motif, no further support

Genes with the motif in their promoter (369):
EPlOPUG00000000281, EPlOPUG00000000904, EPlOPUG00000000905, EPlOPUG00000001010, EPlOPUG00000001011, EPlOPUG00000001369, EPlOPUG00000001377, EPlOPUG00000001550, EPlOPUG00000001590, EPlOPUG00000002392, EPlOPUG00000003029, EPlOPUG00000003304, EPlOPUG00000003343, EPlOPUG00000003460, EPlOPUG00000003461, EPlOPUG00000003462, EPlOPUG00000003583, EPlOPUG00000003943, EPlOPUG00000004598, EPlOPUG00000004599, EPlOPUG00000004601, EPlOPUG00000004602, EPlOPUG00000004603, EPlOPUG00000004609, EPlOPUG00000004610,
EPlOPUG00000004611, EPlOPUG00000004612, EPlOPUG00000004613, EPlOPUG00000004620, EPlOPUG00000004621, EPlOPUG00000004623, EPlOPUG00000004630, EPlOPUG00000004631, EPlOPUG00000004637, EPlOPUG00000004643, EPlOPUG00000004644, EPlOPUG00000004645, EPlOPUG00000004646, EPlOPUG00000004647, EPlOPUG00000004648, EPlOPUG00000004649, EPlOPUG00000004650, EPlOPUG00000004655, EPlOPUG00000004656, EPlOPUG00000004657, EPlOPUG00000004660, EPlOPUG00000004661, EPlOPUG00000004664, EPlOPUG00000004665, EPlOPUG00000004666,
EPlOPUG00000004667, EPlOPUG00000004812, EPlOPUG00000004854, OPUNC01G02320, OPUNC01G03910, OPUNC01G04560, OPUNC01G05330, OPUNC01G06240, OPUNC01G08190, OPUNC01G08740, OPUNC01G09880, OPUNC01G10790, OPUNC01G12090, OPUNC01G12550, OPUNC01G12880, OPUNC01G15030, OPUNC01G15100, OPUNC01G15830, OPUNC01G16460, OPUNC01G17750, OPUNC01G18700, OPUNC01G18720, OPUNC01G19840, OPUNC01G22220, OPUNC01G22330,
OPUNC01G22550, OPUNC01G22630, OPUNC01G22960, OPUNC01G23420, OPUNC01G23620, OPUNC01G23630, OPUNC01G24220, OPUNC01G24230, OPUNC01G25470, OPUNC01G25530, OPUNC01G28280, OPUNC01G29450, OPUNC01G29910, OPUNC01G31810, OPUNC01G32090, OPUNC01G33800, OPUNC01G34700, OPUNC01G34790, OPUNC01G34800, OPUNC01G35200, OPUNC01G35260, OPUNC01G35990, OPUNC01G37170, OPUNC01G37890, OPUNC01G38560,
OPUNC01G39520, OPUNC01G41020, OPUNC01G41970, OPUNC02G01440, OPUNC02G02030, OPUNC02G02230, OPUNC02G02470, OPUNC02G03730, OPUNC02G04340, OPUNC02G06020, OPUNC02G06160, OPUNC02G06410, OPUNC02G07330, OPUNC02G09740, OPUNC02G09910, OPUNC02G10490, OPUNC02G11600, OPUNC02G11610, OPUNC02G15630, OPUNC02G16060, OPUNC02G17220, OPUNC02G17360, OPUNC02G17650, OPUNC02G17660, OPUNC02G18410,
OPUNC02G19350, OPUNC02G19780, OPUNC02G21530, OPUNC02G22060, OPUNC02G24770, OPUNC02G25260, OPUNC02G29180, OPUNC02G29580, OPUNC02G30340, OPUNC02G31500, OPUNC02G31530, OPUNC02G31690, OPUNC02G31970, OPUNC02G32380, OPUNC02G33100, OPUNC02G34040, OPUNC02G34110, OPUNC02G34960, OPUNC02G35690, OPUNC03G00100, OPUNC03G02480, OPUNC03G02810, OPUNC03G03100, OPUNC03G03590, OPUNC03G04640,
OPUNC03G08780, OPUNC03G10030, OPUNC03G11840, OPUNC03G12250, OPUNC03G12660, OPUNC03G12670, OPUNC03G13000, OPUNC03G13970, OPUNC03G14830, OPUNC03G16180, OPUNC03G17820, OPUNC03G18600, OPUNC03G20390, OPUNC03G25090, OPUNC03G27890, OPUNC03G30480, OPUNC03G31630, OPUNC03G31850, OPUNC03G32280, OPUNC03G32610, OPUNC03G34640, OPUNC03G34840, OPUNC03G35960, OPUNC03G37080, OPUNC03G38220,
OPUNC03G38230, OPUNC03G38400, OPUNC04G00030, OPUNC04G00500, OPUNC04G01900, OPUNC04G03520, OPUNC04G06130, OPUNC04G06710, OPUNC04G06830, OPUNC04G07940, OPUNC04G08910, OPUNC04G09140, OPUNC04G09270, OPUNC04G09710, OPUNC04G09930, OPUNC04G11320, OPUNC04G11970, OPUNC04G12540, OPUNC04G12720, OPUNC04G13720, OPUNC04G15540, OPUNC04G18930, OPUNC04G19080, OPUNC04G20650, OPUNC04G22530,
OPUNC04G24270, OPUNC04G26120, OPUNC05G00650, OPUNC05G01020, OPUNC05G01050, OPUNC05G01400, OPUNC05G01440, OPUNC05G01930, OPUNC05G02640, OPUNC05G03180, OPUNC05G04450, OPUNC05G07640, OPUNC05G09830, OPUNC05G09860, OPUNC05G09970, OPUNC05G10760, OPUNC05G12210, OPUNC05G12310, OPUNC05G12900, OPUNC05G15040, OPUNC05G15050, OPUNC05G15360, OPUNC05G15430, OPUNC05G17150, OPUNC05G17610,
OPUNC05G17760, OPUNC05G18160, OPUNC05G18770, OPUNC05G19160, OPUNC05G19350, OPUNC05G20930, OPUNC05G21360, OPUNC05G22280, OPUNC05G23910, OPUNC05G24420, OPUNC05G24600, OPUNC05G24610, OPUNC06G02820, OPUNC06G06950, OPUNC06G06980, OPUNC06G07110, OPUNC06G07200, OPUNC06G07360, OPUNC06G08350, OPUNC06G09130, OPUNC06G09870, OPUNC06G11010, OPUNC06G11130, OPUNC06G11660, OPUNC06G12330,
OPUNC06G13830, OPUNC06G15460, OPUNC06G15860, OPUNC06G16210, OPUNC06G17070, OPUNC06G17920, OPUNC06G17930, OPUNC06G17980, OPUNC06G19050, OPUNC06G19080, OPUNC06G19400, OPUNC06G22840, OPUNC06G23210, OPUNC06G23610, OPUNC06G25620, OPUNC07G01650, OPUNC07G03280, OPUNC07G03890, OPUNC07G04000, OPUNC07G07400, OPUNC07G07540, OPUNC07G08050, OPUNC07G08300, OPUNC07G10040, OPUNC07G11430,
OPUNC07G11600, OPUNC07G11610, OPUNC07G13030, OPUNC07G14550, OPUNC07G15080, OPUNC07G16460, OPUNC07G17360, OPUNC07G18150, OPUNC07G18440, OPUNC07G19150, OPUNC07G19300, OPUNC07G20720, OPUNC07G21660, OPUNC07G21740, OPUNC07G23700, OPUNC07G23740, OPUNC07G25310, OPUNC08G00090, OPUNC08G01170, OPUNC08G01870, OPUNC08G01910, OPUNC08G03250, OPUNC08G03460, OPUNC08G05690, OPUNC08G08570,
OPUNC08G08680, OPUNC08G10400, OPUNC08G10800, OPUNC08G10810, OPUNC08G12470, OPUNC08G12660, OPUNC08G14920, OPUNC08G15710, OPUNC08G16720, OPUNC08G16830, OPUNC08G19370, OPUNC08G20590, OPUNC08G20660, OPUNC08G21400, OPUNC08G21410, OPUNC09G00390, OPUNC09G04550, OPUNC09G07040, OPUNC09G07770, OPUNC09G12300, OPUNC09G12340, OPUNC09G13210, OPUNC09G13340, OPUNC09G15370, OPUNC09G17470,
OPUNC09G17520, OPUNC10G00740, OPUNC10G03190, OPUNC10G04480, OPUNC10G05750, OPUNC10G06400, OPUNC10G07590, OPUNC10G12970, OPUNC10G14620, OPUNC10G14770, OPUNC10G15020, OPUNC10G15030, OPUNC10G16420, OPUNC10G18160, OPUNC11G00610, OPUNC11G02040, OPUNC11G02440, OPUNC11G02680, OPUNC11G03530, OPUNC11G04820, OPUNC11G11100, OPUNC11G11700, OPUNC11G12150, OPUNC11G12530, OPUNC11G12900,
OPUNC11G15660, OPUNC11G16790, OPUNC11G17940, OPUNC11G18750, OPUNC12G00680, OPUNC12G01640, OPUNC12G01650, OPUNC12G06070, OPUNC12G06140, OPUNC12G06150, OPUNC12G06740, OPUNC12G08640, OPUNC12G08650, OPUNC12G08930, OPUNC12G10300, OPUNC12G16100, OPUNC12G17250, OPUNC12G18330, OPUNC12G18340

Regulon: OPUNC05G14270 targets
